# Cyanoamino acid metabolism - Streptomyces coeruleorubidus
KEGG pathway scoe00460
Organism: Streptomyces coeruleorubidus (Prokaryotes > Bacteria > Actinomycetota > Streptomyces)
Genes are placed on KEGG's reference pathway by orthology. The organism may not use every step.
Class: Metabolism > Metabolism of other amino acids

## Reactions
3-Cyano-L-alanine => gamma-Glutamyl-beta-cyanoalanine. 3-Cyano-L-alanine + L-Glutamate <=> gamma-Glutamyl-beta-cyanoalanine + H2O (R03970, EC 2.3.2.2). Catalysed by gamma-glutamyltranspeptidase / glutathione hydrolase: ggt (CP976_35055), CP976_35130.
3-Aminopropiononitrile => gamma-Glutamyl-beta-aminopropiononitrile. 3-Aminopropiononitrile + L-Glutamate <=> gamma-Glutamyl-beta-aminopropiononitrile + H2O (R03971, EC 2.3.2.2). Catalysed by gamma-glutamyltranspeptidase / glutathione hydrolase: ggt, CP976_35130.
Dhurrin => (S)-4-Hydroxymandelonitrile. Dhurrin + H2O <=> (S)-4-Hydroxymandelonitrile + beta-D-Glucose (R10035, EC 3.2.1.21). Catalysed by beta-glucosidase: CP976_13975, CP976_31270, CP976_33480, CP976_37780; beta-glucosidase: CP976_00525, CP976_03685, CP976_14760, CP976_16320, CP976_41380.
Glycine <=> L-Serine. 5,10-Methylenetetrahydrofolate + Glycine + H2O <=> Tetrahydrofolate + L-Serine (R00945, EC 2.1.2.1). Catalysed by glycine hydroxymethyltransferase: CP976_02320, CP976_26860, CP976_29480, CP976_30165.
Prunasin => Mandelonitrile. Prunasin + H2O <=> Mandelonitrile + D-Glucose (R02558, EC 3.2.1.21). Catalysed by beta-glucosidase: CP976_13975, CP976_31270, CP976_33480, CP976_37780; beta-glucosidase: CP976_00525, CP976_03685, CP976_14760, CP976_16320, CP976_41380.
Amygdalin => Prunasin. Prunasin + D-Glucose <=> Amygdalin + H2O (R02985, EC 3.2.1.21). Catalysed by beta-glucosidase: CP976_13975, CP976_31270, CP976_33480, CP976_37780; beta-glucosidase: CP976_00525, CP976_03685, CP976_14760, CP976_16320, CP976_41380.
Lotaustralin => (2R)-2-Hydroxy-2-methylbutanenitrile. Lotaustralin + H2O <=> (2R)-2-Hydroxy-2-methylbutanenitrile + beta-D-Glucose (R10039, EC 3.2.1.21). Catalysed by beta-glucosidase: CP976_13975, CP976_31270, CP976_33480, CP976_37780; beta-glucosidase: CP976_00525, CP976_03685, CP976_14760, CP976_16320, CP976_41380.
Linamarin => Acetone cyanohydrin. Linamarin + H2O <=> Acetone cyanohydrin + beta-D-Glucose (R10040, EC 3.2.1.21). Catalysed by beta-glucosidase: CP976_13975, CP976_31270, CP976_33480, CP976_37780; beta-glucosidase: CP976_00525, CP976_03685, CP976_14760, CP976_16320, CP976_41380.
